Selenocysteinyl-tRNA(Sec) biosynthesis in Photorhabdus luminescens

Class: Aminoacyl-tRNA biosynthesis. Proteins placed by automatic annotation (unreviewed entries).

Sub-pathway: L-seryl-tRNA(Sec) from L-serine and tRNA(Sec)
Step 1 of 1: serine--tRNA ligase (EC 6.1.1.11). Genes: serS (SAMN02982990_02710, A0A1G5QZD4)
  tRNA(Ser) + L-serine + ATP = L-seryl-tRNA(Ser) + AMP + diphosphate + H(+) [RHEA:12292]
  tRNA(Sec) + L-serine + ATP = L-seryl-tRNA(Sec) + AMP + diphosphate + H(+) [RHEA:42580]

Sub-pathway: selenocysteinyl-tRNA(Sec) from L-seryl-tRNA(Sec) (bacterial route)
Step 1 of 1: L-seryl-tRNA(Sec) selenium transferase (EC 2.9.1.1). Genes: selA (SAMN02982990_03273, A0A1G5R6A9)
  L-seryl-tRNA(Sec) + selenophosphate + H(+) = L-selenocysteinyl-tRNA(Sec) + phosphate [RHEA:22728]
